Organism: Sulfurihydrogenibium azorense Az-Fu1, genome GCF_000021545.1 (Aquificota); 12 of 27 orthologous groups of one pathway present.

- FimT, Type IV pilus assembly protein FimT or FimU (COG4970): SULAZ_RS04940 (WP_012675097.1, 163 aa)
- GspE, Type II secretion system/type IV pilus assembly ATPase GspE/PulE/PilB (COG2804): SULAZ_RS02465 (WP_012674988.1, 577 aa)
- GspF, Type II secretion system/type IV pilus membrane platform protein GspF/PulF/PilC (COG1459): SULAZ_RS02455 (WP_012674863.1, 408 aa)
- GspL, Type II secretion system/type IV pilus alignment protein GspL/PulL/PilM (COG4972): SULAZ_RS03285 (WP_012673427.1, 322 aa)
- GspM, Type II secretion system/type IV pilus alignment protein GspM/PulM/PilN (COG3166): SULAZ_RS03290 (WP_012674706.1, 200 aa)
- GspO, Type II secretion system/type IV prepilin peptidase GspO/PulO/PilD (COG1989): SULAZ_RS01170 (WP_012673707.1, 267 aa)
- ComE, Type II secretion system/DNA uptake membrane channel ComE/HofQ (COG4796): SULAZ_RS03305 (WP_012673748.1, 604 aa)
- PilO, Type II secretion system/type IV pilus alignment protein PilO (COG3167): SULAZ_RS03295 (WP_012673526.1, 230 aa)
- PilF, Type IV pilus assembly pilotin PilF, contains TPR repeats (COG3063): SULAZ_RS02720 (WP_012674438.1, 147 aa), SULAZ_RS04590 (WP_012675052.1, 291 aa), SULAZ_RS05955 (WP_012674534.1, 329 aa), SULAZ_RS06720 (WP_012675121.1, 1131 aa)
- PilT, Type IV pilus retraction ATPase PilT/PilU (COG2805): SULAZ_RS00800 (WP_012674626.1, 371 aa), SULAZ_RS02460 (WP_012673878.1, 363 aa)
- PilW, Type IV pilus minor pilin/pseudopilin PilW (COG4966): SULAZ_RS04930 (WP_012674870.1, 312 aa)
- PilY1, Type IV pilus tip-associated adhesin PilY1 (COG3419): SULAZ_RS08705 (WP_012674101.1, 1605 aa)
Not found in this genome: EpsS (COG6003), GspC (COG3031), GspD (COG1450), GspN (COG6001), GspO (COG2165), GspS (COG6002), PulJ (COG4795), FimV (COG3170), PilA (COG4969), PilE (COG4968), PilJ (COG6004), PilV (COG4967), PilX (COG4726), PilX2 (COG6006), PilY2 (COG6005)

Pathway or system: Type II secretion/Type IV pili.
